L-ascorbate degradation V

Organism: Olea europaea var. sylvestris
Source: Oeuropaea_sylvestrisCyc enzyme list, placed on PMN pathways by enzyme name (computationally predicted pathway/genome database)

Reaction steps:
1. 2 L-ascorbate + hydrogen peroxide => L-ascorbate + dehydroascorbate + 2 H2O (EC 1.11.1.11; RXN-12440; spontaneous)
   enzyme: L-ascorbate peroxidase, encoded by Oeu029745.1, Oeu048482.1, Oeu007454.1, Oeu008325.1, Oeu051251.1, Oeu055663.1, Oeu017389.2, Oeu001528.1, Oeu042700.2, Oeu011650.1, Oeu054134.3, Oeu016592.1, Oeu038933.1, Oeu029548.1
2. dehydroascorbate + H2O + H+ => dehydroascorbate (bicyclic form) (RXN-12862; spontaneous)
3. dehydroascorbate (bicyclic form) => 2,3-didehydro-L-gulonate + H+ (RXN-12861; spontaneous)
   follows step 1
4. 2,3-didehydro-L-gulonate => 2-carboxy-L-xylonolactone (RXN-12870; spontaneous)
5. 2-carboxy-L-xylonolactone + H2O => 2-carboxy-L-threo-pentonate + H+ (RXN-12871; spontaneous)

Genes (14): Oeu029745.1, Oeu048482.1, Oeu007454.1, Oeu008325.1, Oeu051251.1, Oeu055663.1, Oeu017389.2, Oeu001528.1, Oeu042700.2, Oeu011650.1, Oeu054134.3, Oeu016592.1, Oeu038933.1, Oeu029548.1

Identifier: PWY-6959
Pathway class: L-Ascorbate Degradation
Evidence in the reference record: computational

Summary (from the reference record of this pathway):
Summary from MetaCyc:

General Background

L-ascorbate, also known as vitamin C, fulfils multiple essential roles in both plants and animals. Being a strong reducing agent, it functions as an antioxidant and a redox buffer. It is also a cofactor for several enzymes, which are involved in many important pathways, including collagen hydroxylation, carnitine biosynthesis, norepinephrine biosynthesis, and hormone and tyrosine metabolism. In plants L-ascorbate is also implicated in defense against pathogens and in control of plant growth and development. A significant proportion of a plant’s ascorbate is found in the apoplast (the aqueous solution permeating the cell walls) [PMID 15608627].

Under aerobic conditions L-ascorbate is oxidized in cells to dehydroascorbate (via the radical monodehydroascorbate radical), which can be recycled back to ascorbate by the ascorbate glutathione cycle. However, once formed, dehydroascorbate can be further broken down in vivo by irreversible reactions, escaping the ascorbate glutathione cycle.

Several pathways for the irreversible catabolism of ascorbate have been described. Facultatively aerobic bacteria such as Escherichia coli and Klebsiella pneumoniae degrade L-ascorbate by different pathways under aerobic and anaerobic conditions (see L-ascorbate degradation II (bacterial, aerobic) and L-ascorbate degradation I (bacterial, anaerobic)). The anaerobic pathway begins with phosphorylation of ascorbate (mediated by a PTS-type transporter), while the aerobic pathway proceeds via 2,3-didehydro-L-gulonate. Both pathways produce D-xylulose 5-phosphate, a centeral metabolite that is fed into the pentose phosphate pathway [PMID 18708499].

Plants from the Vitaceae family (e.g. grapes) metabolize ascorbate to L-tartrate via the intermediates 2-keto-L-gulonate and L-idonate (see pathway L-ascorbate degradation IV). The tartrate skeleton is derived from carbons 1-4 of L-ascorbate, indicating a cleavage between carbons 4 and 5 [PMID 16567629]. 

The geraniaceous plant Pelargonium crispum metabolizes ascorbate to L-tartrate and oxalate via a different pathway, with L-threonate, rather than L-idonate, as an intermediate (see pathway L-ascorbate degradation III). In this case the tartrate skeleton is derived from carbons 3-6 of L-ascorbate, indicating a cleavage between carbons 2 and 3 [PMID 15862089]. Grapes are also known to accumulate oxalate, and thus may be using both pathways to generate tartrate.

About This Pathway

2,3-didehydro-L-gulonate (DKG) is a well established degradation product of dehydroascorbate (DHA), although the pathway(s) it is involved in are not well characterized. A study of ascorbate degradation by human lens homogenates found that under non-oxidative conditions DHA was hydrolyzed to DKG, which was subsequently converted to oxalate and L-erythrulose [PMID 10727845]. These findings contradicted an earlier study of L-ascorbate degradation into oxalate in several plants, which found that DKG was a very poor substrate for oxalate production (although it is possible that the pathways differ among plants and animals) [PMID 16659288].

This pathway describes the findings of a careful study that evaluated the different chemical reactions involved in DHA catabolism in the plant apoplast [PMID 21846329]. The study determined that DHA is a branch point in ascorbate catabolism - under oxidative conditions it is oxidized to oxalate and its esters (see L-ascorbate degradation III), while under non-oxidative conditions it is hydrolyzed to DKG. The oxidation:hydrolysis ratio is determined by the concentration of reactive oxygen species. 

Under non-enzymatic, non-oxidative conditions, DKG was formed slowly and converted to 2-carboxy-L-xylonolactone, which was reversibly de-lactonized to 2-carboxy-L-threo-pentonate [PMID 21846329]. There was little evidence for enzyme activity in the catabolism of DKG. The presence of either L-ascorbate or hydrogen peroxide supressed the formation of 2-carboxy-L-xylonolactone, suggesting that DKG was diverted under these conditions to competing oxidative pathways.

The fact that the pathway proceeds non-enzymatically suggests that it may occur in the apoplast of most, if not all plants.
